S-adenosyl-L-methionine biosynthesis in Aspergillus oryzae RIB40

Class: Amino-acid biosynthesis. Proteins placed by automatic annotation (unreviewed entries).

Sub-pathway: S-adenosyl-L-methionine from L-methionine
Step 1 of 1: methionine adenosyltransferase (EC 2.5.1.6). Genes: AO090038000357 (Q2U2Q7), AO090701000299 (Q2U8T6)
  L-methionine + ATP + H2O = S-adenosyl-L-methionine + phosphate + diphosphate [RHEA:21080]

Not placed at a step:
Other members. Genes: AO090102000290 (Q2UAQ2)
